Regulon: ORGLA04G0177200 targets (part 5 of 15)
Species: Oryza glaberrima
Database: PlantRegMap

Genes with the motif in their promoter, continued:
ORGLA01G0043900, ORGLA01G0044100, ORGLA01G0044300, ORGLA01G0044500, ORGLA01G0044600, ORGLA01G0044800, ORGLA01G0045100, ORGLA01G0045200, ORGLA01G0045300, ORGLA01G0045600, ORGLA01G0045700, ORGLA01G0045800, ORGLA01G0045900, ORGLA01G0046100, ORGLA01G0046200, ORGLA01G0046300, ORGLA01G0046400, ORGLA01G0046500, ORGLA01G0046700, ORGLA01G0046800, ORGLA01G0046900, ORGLA01G0047100, ORGLA01G0047400, ORGLA01G0047600, ORGLA01G0047700,
ORGLA01G0047800, ORGLA01G0047900, ORGLA01G0048000, ORGLA01G0048100, ORGLA01G0048300, ORGLA01G0048400, ORGLA01G0048600, ORGLA01G0048700, ORGLA01G0048900, ORGLA01G0049000, ORGLA01G0049200, ORGLA01G0049400, ORGLA01G0049700, ORGLA01G0049900, ORGLA01G0050000, ORGLA01G0050200, ORGLA01G0050600, ORGLA01G0050900, ORGLA01G0051000, ORGLA01G0051100, ORGLA01G0051200, ORGLA01G0051300, ORGLA01G0051400, ORGLA01G0051500, ORGLA01G0051600,
ORGLA01G0051700, ORGLA01G0051800, ORGLA01G0051900, ORGLA01G0052500, ORGLA01G0052600, ORGLA01G0052700, ORGLA01G0052800, ORGLA01G0052900, ORGLA01G0053000, ORGLA01G0053100, ORGLA01G0053200, ORGLA01G0053400, ORGLA01G0053500, ORGLA01G0053800, ORGLA01G0053900, ORGLA01G0054100, ORGLA01G0054200, ORGLA01G0054300, ORGLA01G0054400, ORGLA01G0054500, ORGLA01G0054900, ORGLA01G0055200, ORGLA01G0055300, ORGLA01G0055600, ORGLA01G0055700,
ORGLA01G0055800, ORGLA01G0056000, ORGLA01G0056100, ORGLA01G0056400, ORGLA01G0056600, ORGLA01G0056700, ORGLA01G0056900, ORGLA01G0057100, ORGLA01G0057500, ORGLA01G0057600, ORGLA01G0057800, ORGLA01G0057900, ORGLA01G0058000, ORGLA01G0058200, ORGLA01G0058300, ORGLA01G0058400, ORGLA01G0058500, ORGLA01G0058700, ORGLA01G0058800, ORGLA01G0059100, ORGLA01G0059300, ORGLA01G0059500, ORGLA01G0059600, ORGLA01G0059700, ORGLA01G0059800,
ORGLA01G0059900, ORGLA01G0060000, ORGLA01G0060200, ORGLA01G0060300, ORGLA01G0060400, ORGLA01G0060700, ORGLA01G0060800, ORGLA01G0060900, ORGLA01G0061200, ORGLA01G0061300, ORGLA01G0061400, ORGLA01G0061600, ORGLA01G0061700, ORGLA01G0061800, ORGLA01G0061900, ORGLA01G0062000, ORGLA01G0062200, ORGLA01G0062400, ORGLA01G0062500, ORGLA01G0062600, ORGLA01G0062700, ORGLA01G0062800, ORGLA01G0062900, ORGLA01G0063100, ORGLA01G0063400,
ORGLA01G0063900, ORGLA01G0064000, ORGLA01G0064100, ORGLA01G0064400, ORGLA01G0064500, ORGLA01G0064700, ORGLA01G0064900, ORGLA01G0065200, ORGLA01G0065300, ORGLA01G0065400, ORGLA01G0065500, ORGLA01G0065600, ORGLA01G0065700, ORGLA01G0065800, ORGLA01G0066100, ORGLA01G0066200, ORGLA01G0066600, ORGLA01G0066900, ORGLA01G0067000, ORGLA01G0067100, ORGLA01G0067300, ORGLA01G0067500, ORGLA01G0067600, ORGLA01G0068000, ORGLA01G0068300,
ORGLA01G0068400, ORGLA01G0068500, ORGLA01G0068800, ORGLA01G0068900, ORGLA01G0069200, ORGLA01G0069400, ORGLA01G0069500, ORGLA01G0069600, ORGLA01G0069700, ORGLA01G0069800, ORGLA01G0069900, ORGLA01G0070200, ORGLA01G0070300, ORGLA01G0070400, ORGLA01G0070700, ORGLA01G0070900, ORGLA01G0071100, ORGLA01G0071200, ORGLA01G0071300, ORGLA01G0071500, ORGLA01G0071600, ORGLA01G0071700, ORGLA01G0071800, ORGLA01G0071900, ORGLA01G0072300,
ORGLA01G0072400, ORGLA01G0072600, ORGLA01G0072800, ORGLA01G0072900, ORGLA01G0073300, ORGLA01G0073400, ORGLA01G0073600, ORGLA01G0073700, ORGLA01G0073800, ORGLA01G0073900, ORGLA01G0074000, ORGLA01G0074100, ORGLA01G0074200, ORGLA01G0074300, ORGLA01G0074500, ORGLA01G0074600, ORGLA01G0074700, ORGLA01G0075000, ORGLA01G0075200, ORGLA01G0075400, ORGLA01G0075700, ORGLA01G0076000, ORGLA01G0076300, ORGLA01G0076700, ORGLA01G0076800,
ORGLA01G0076900, ORGLA01G0077500, ORGLA01G0077600, ORGLA01G0077800, ORGLA01G0077900, ORGLA01G0078000, ORGLA01G0078100, ORGLA01G0078200, ORGLA01G0078400, ORGLA01G0078600, ORGLA01G0078700, ORGLA01G0078800, ORGLA01G0078900, ORGLA01G0079000, ORGLA01G0079100, ORGLA01G0079200, ORGLA01G0079300, ORGLA01G0079400, ORGLA01G0079500, ORGLA01G0079800, ORGLA01G0080200, ORGLA01G0080400, ORGLA01G0080700, ORGLA01G0080800, ORGLA01G0080900,
ORGLA01G0081200, ORGLA01G0081300, ORGLA01G0081500, ORGLA01G0081700, ORGLA01G0081900, ORGLA01G0082000, ORGLA01G0082200, ORGLA01G0082600, ORGLA01G0082700, ORGLA01G0082800, ORGLA01G0082900, ORGLA01G0083000, ORGLA01G0083100, ORGLA01G0083400, ORGLA01G0083600, ORGLA01G0083700, ORGLA01G0083800, ORGLA01G0084000, ORGLA01G0084100, ORGLA01G0084300, ORGLA01G0084700, ORGLA01G0085100, ORGLA01G0085300, ORGLA01G0085600, ORGLA01G0085700,
ORGLA01G0086000, ORGLA01G0086100, ORGLA01G0086200, ORGLA01G0086300, ORGLA01G0086500, ORGLA01G0086700, ORGLA01G0086800, ORGLA01G0087000, ORGLA01G0087100, ORGLA01G0087200, ORGLA01G0087300, ORGLA01G0087400, ORGLA01G0087500, ORGLA01G0087600, ORGLA01G0087800, ORGLA01G0087900, ORGLA01G0088000, ORGLA01G0088100, ORGLA01G0088400, ORGLA01G0088500, ORGLA01G0088700, ORGLA01G0088800, ORGLA01G0088900, ORGLA01G0089000, ORGLA01G0089500,
ORGLA01G0089600, ORGLA01G0089700, ORGLA01G0089900, ORGLA01G0090000, ORGLA01G0090100, ORGLA01G0090300, ORGLA01G0090500, ORGLA01G0090600, ORGLA01G0090800, ORGLA01G0091000, ORGLA01G0091300, ORGLA01G0091800, ORGLA01G0092000, ORGLA01G0092100, ORGLA01G0092200, ORGLA01G0092500, ORGLA01G0092800, ORGLA01G0092900, ORGLA01G0093000, ORGLA01G0093100, ORGLA01G0093300, ORGLA01G0093600, ORGLA01G0093800, ORGLA01G0094100, ORGLA01G0094200,
ORGLA01G0094300, ORGLA01G0094400, ORGLA01G0094700, ORGLA01G0094800, ORGLA01G0095200, ORGLA01G0095900, ORGLA01G0096000, ORGLA01G0096100, ORGLA01G0096200, ORGLA01G0096300, ORGLA01G0096400, ORGLA01G0096500, ORGLA01G0096600, ORGLA01G0096800, ORGLA01G0096900, ORGLA01G0097000, ORGLA01G0097100, ORGLA01G0097200, ORGLA01G0097600, ORGLA01G0097700, ORGLA01G0097800, ORGLA01G0098000, ORGLA01G0098200, ORGLA01G0098700, ORGLA01G0098900,
ORGLA01G0099000, ORGLA01G0099200, ORGLA01G0099300, ORGLA01G0099400, ORGLA01G0099800, ORGLA01G0099900, ORGLA01G0100000, ORGLA01G0100100, ORGLA01G0100200, ORGLA01G0100300, ORGLA01G0100500, ORGLA01G0100600, ORGLA01G0100800, ORGLA01G0100900, ORGLA01G0101000, ORGLA01G0101100, ORGLA01G0101400, ORGLA01G0101500, ORGLA01G0101700, ORGLA01G0101900, ORGLA01G0102000, ORGLA01G0102100, ORGLA01G0102400, ORGLA01G0102600, ORGLA01G0102800,
ORGLA01G0102900, ORGLA01G0103000, ORGLA01G0103100, ORGLA01G0103700, ORGLA01G0103800, ORGLA01G0103900, ORGLA01G0104200, ORGLA01G0104300, ORGLA01G0104500, ORGLA01G0104600, ORGLA01G0104800, ORGLA01G0104900, ORGLA01G0105000, ORGLA01G0105100, ORGLA01G0105500, ORGLA01G0105600, ORGLA01G0106100, ORGLA01G0106300, ORGLA01G0106400, ORGLA01G0106900, ORGLA01G0107000, ORGLA01G0107300, ORGLA01G0107400, ORGLA01G0107500, ORGLA01G0107600,
ORGLA01G0108000, ORGLA01G0108100, ORGLA01G0108300, ORGLA01G0108500, ORGLA01G0108900, ORGLA01G0109200, ORGLA01G0109300, ORGLA01G0109600, ORGLA01G0109700, ORGLA01G0109800, ORGLA01G0109900, ORGLA01G0110000, ORGLA01G0110100, ORGLA01G0110200, ORGLA01G0110600, ORGLA01G0111000, ORGLA01G0111300, ORGLA01G0111400, ORGLA01G0111700, ORGLA01G0111800, ORGLA01G0112000, ORGLA01G0112100, ORGLA01G0112500, ORGLA01G0112700, ORGLA01G0113200,
ORGLA01G0113300, ORGLA01G0113400, ORGLA01G0113500, ORGLA01G0113700, ORGLA01G0114000, ORGLA01G0114100, ORGLA01G0114200, ORGLA01G0114300, ORGLA01G0114500, ORGLA01G0114600, ORGLA01G0114900, ORGLA01G0115000, ORGLA01G0115100, ORGLA01G0115400, ORGLA01G0115500, ORGLA01G0115600, ORGLA01G0115700, ORGLA01G0115800, ORGLA01G0115900, ORGLA01G0116100, ORGLA01G0116200, ORGLA01G0116400, ORGLA01G0116500, ORGLA01G0116700, ORGLA01G0116800,
ORGLA01G0117000, ORGLA01G0117300, ORGLA01G0117700, ORGLA01G0117900, ORGLA01G0118100, ORGLA01G0118200, ORGLA01G0118700, ORGLA01G0118800, ORGLA01G0119000, ORGLA01G0119200, ORGLA01G0119500, ORGLA01G0120200, ORGLA01G0120500, ORGLA01G0120600, ORGLA01G0120900, ORGLA01G0121100, ORGLA01G0121300, ORGLA01G0121700, ORGLA01G0121800, ORGLA01G0122000, ORGLA01G0122100, ORGLA01G0122600, ORGLA01G0122700, ORGLA01G0122800, ORGLA01G0123200,
ORGLA01G0123300, ORGLA01G0123500, ORGLA01G0124000, ORGLA01G0124200, ORGLA01G0124400, ORGLA01G0124500, ORGLA01G0124600, ORGLA01G0125000, ORGLA01G0125400, ORGLA01G0125500, ORGLA01G0125600, ORGLA01G0125700, ORGLA01G0125900, ORGLA01G0126000, ORGLA01G0126100, ORGLA01G0126400, ORGLA01G0126500, ORGLA01G0126600, ORGLA01G0126700, ORGLA01G0126800, ORGLA01G0127100, ORGLA01G0127300, ORGLA01G0127500, ORGLA01G0127600, ORGLA01G0127800,
ORGLA01G0129000, ORGLA01G0129400, ORGLA01G0129700, ORGLA01G0130000, ORGLA01G0130200, ORGLA01G0130300, ORGLA01G0130600, ORGLA01G0130700, ORGLA01G0130800, ORGLA01G0131000, ORGLA01G0131200, ORGLA01G0131400, ORGLA01G0131600, ORGLA01G0132200, ORGLA01G0132400, ORGLA01G0132500, ORGLA01G0132900, ORGLA01G0133500, ORGLA01G0133700, ORGLA01G0133800, ORGLA01G0134000, ORGLA01G0134100, ORGLA01G0134200, ORGLA01G0134300, ORGLA01G0134900,
ORGLA01G0135200, ORGLA01G0135400, ORGLA01G0135500, ORGLA01G0135600, ORGLA01G0135800, ORGLA01G0136100, ORGLA01G0136200, ORGLA01G0136700, ORGLA01G0136900, ORGLA01G0137000, ORGLA01G0137300, ORGLA01G0137500, ORGLA01G0137600, ORGLA01G0137800, ORGLA01G0137900, ORGLA01G0138200, ORGLA01G0138300, ORGLA01G0138400, ORGLA01G0138800, ORGLA01G0139000, ORGLA01G0139100, ORGLA01G0139200, ORGLA01G0139400, ORGLA01G0139500, ORGLA01G0139700,
ORGLA01G0140000, ORGLA01G0140100, ORGLA01G0140200, ORGLA01G0140500, ORGLA01G0140600, ORGLA01G0141000, ORGLA01G0141200, ORGLA01G0141400, ORGLA01G0141800, ORGLA01G0142200, ORGLA01G0142300, ORGLA01G0142400, ORGLA01G0142500, ORGLA01G0142800, ORGLA01G0143000, ORGLA01G0143100, ORGLA01G0143300, ORGLA01G0143400, ORGLA01G0143700, ORGLA01G0144000, ORGLA01G0144100, ORGLA01G0144300, ORGLA01G0144400, ORGLA01G0144500, ORGLA01G0144800,
ORGLA01G0144900, ORGLA01G0145100, ORGLA01G0145400, ORGLA01G0145500, ORGLA01G0145900, ORGLA01G0146300, ORGLA01G0146400, ORGLA01G0146500, ORGLA01G0146600, ORGLA01G0147500, ORGLA01G0147700, ORGLA01G0148000, ORGLA01G0148100, ORGLA01G0148300, ORGLA01G0148600, ORGLA01G0148700, ORGLA01G0148800, ORGLA01G0149000, ORGLA01G0149100, ORGLA01G0149500, ORGLA01G0149600, ORGLA01G0149800, ORGLA01G0149900, ORGLA01G0150000, ORGLA01G0150100,
ORGLA01G0150300, ORGLA01G0151500, ORGLA01G0151700, ORGLA01G0151900, ORGLA01G0152000, ORGLA01G0152900, ORGLA01G0153000, ORGLA01G0153100, ORGLA01G0153400, ORGLA01G0153500, ORGLA01G0153600, ORGLA01G0153700, ORGLA01G0153800, ORGLA01G0153900, ORGLA01G0154000, ORGLA01G0154200, ORGLA01G0154800, ORGLA01G0154900, ORGLA01G0155000, ORGLA01G0155100, ORGLA01G0155300, ORGLA01G0155500, ORGLA01G0155600, ORGLA01G0155700, ORGLA01G0155800,
ORGLA01G0155900, ORGLA01G0156100, ORGLA01G0156200, ORGLA01G0156300, ORGLA01G0156400, ORGLA01G0156500, ORGLA01G0156600, ORGLA01G0157400, ORGLA01G0157600, ORGLA01G0157700, ORGLA01G0157900, ORGLA01G0158000, ORGLA01G0158200, ORGLA01G0158700, ORGLA01G0158800, ORGLA01G0159000, ORGLA01G0159100, ORGLA01G0159400, ORGLA01G0159500, ORGLA01G0159600, ORGLA01G0159700, ORGLA01G0159800, ORGLA01G0159900, ORGLA01G0160000, ORGLA01G0160200,
ORGLA01G0160300, ORGLA01G0160400, ORGLA01G0160500, ORGLA01G0160600, ORGLA01G0160700, ORGLA01G0160800, ORGLA01G0160900, ORGLA01G0161000, ORGLA01G0161100, ORGLA01G0161300, ORGLA01G0161400, ORGLA01G0161800, ORGLA01G0161900, ORGLA01G0162000, ORGLA01G0162100, ORGLA01G0162600, ORGLA01G0162700, ORGLA01G0163000, ORGLA01G0163100, ORGLA01G0163200, ORGLA01G0163600, ORGLA01G0163900, ORGLA01G0164000, ORGLA01G0164200, ORGLA01G0164300,
ORGLA01G0164400, ORGLA01G0164500, ORGLA01G0165600, ORGLA01G0165700, ORGLA01G0165800, ORGLA01G0166100, ORGLA01G0166300, ORGLA01G0166400, ORGLA01G0166500, ORGLA01G0166700, ORGLA01G0166900, ORGLA01G0167000, ORGLA01G0167100, ORGLA01G0167300, ORGLA01G0167400, ORGLA01G0167500, ORGLA01G0167700, ORGLA01G0167800, ORGLA01G0167900, ORGLA01G0168000, ORGLA01G0168100, ORGLA01G0168300, ORGLA01G0168400, ORGLA01G0168500, ORGLA01G0168800,
ORGLA01G0169400, ORGLA01G0169500, ORGLA01G0169600, ORGLA01G0170000, ORGLA01G0170200, ORGLA01G0170300, ORGLA01G0170600, ORGLA01G0170700, ORGLA01G0170800, ORGLA01G0171000, ORGLA01G0171100, ORGLA01G0171400, ORGLA01G0171700, ORGLA01G0171800, ORGLA01G0171900, ORGLA01G0172300, ORGLA01G0172500, ORGLA01G0172600, ORGLA01G0173200, ORGLA01G0173400, ORGLA01G0173800, ORGLA01G0174200, ORGLA01G0174300, ORGLA01G0174600, ORGLA01G0174800,
ORGLA01G0174900, ORGLA01G0175000, ORGLA01G0175100, ORGLA01G0175200, ORGLA01G0175300, ORGLA01G0175400, ORGLA01G0175800, ORGLA01G0175900, ORGLA01G0176100, ORGLA01G0176200, ORGLA01G0176400, ORGLA01G0177000, ORGLA01G0177100, ORGLA01G0177200, ORGLA01G0177300, ORGLA01G0177400, ORGLA01G0177600, ORGLA01G0177700, ORGLA01G0177900, ORGLA01G0178200, ORGLA01G0178400, ORGLA01G0178500, ORGLA01G0178600, ORGLA01G0178700, ORGLA01G0178900,
ORGLA01G0179000, ORGLA01G0179100, ORGLA01G0179300, ORGLA01G0179400, ORGLA01G0179500, ORGLA01G0179600, ORGLA01G0179700, ORGLA01G0179800, ORGLA01G0179900, ORGLA01G0180000, ORGLA01G0180100, ORGLA01G0180300, ORGLA01G0180400, ORGLA01G0180600, ORGLA01G0180800, ORGLA01G0180900, ORGLA01G0181300, ORGLA01G0181400, ORGLA01G0181500, ORGLA01G0181600, ORGLA01G0181700, ORGLA01G0181800, ORGLA01G0181900, ORGLA01G0182000, ORGLA01G0182100,
ORGLA01G0182300, ORGLA01G0182600, ORGLA01G0182800, ORGLA01G0182900, ORGLA01G0183000, ORGLA01G0183100, ORGLA01G0183200, ORGLA01G0183400, ORGLA01G0183500, ORGLA01G0183700, ORGLA01G0183800, ORGLA01G0183900, ORGLA01G0184000, ORGLA01G0184200, ORGLA01G0184400, ORGLA01G0184500, ORGLA01G0184600, ORGLA01G0184800, ORGLA01G0185100, ORGLA01G0185200, ORGLA01G0185300, ORGLA01G0185400, ORGLA01G0185700, ORGLA01G0185800, ORGLA01G0185900,
ORGLA01G0186000, ORGLA01G0186200, ORGLA01G0186500, ORGLA01G0186700, ORGLA01G0186800, ORGLA01G0186900, ORGLA01G0187000, ORGLA01G0187100, ORGLA01G0187300, ORGLA01G0187500, ORGLA01G0187600, ORGLA01G0187900, ORGLA01G0188000, ORGLA01G0188200, ORGLA01G0188300, ORGLA01G0188400, ORGLA01G0188600, ORGLA01G0188700, ORGLA01G0188900, ORGLA01G0189000, ORGLA01G0189200, ORGLA01G0189300, ORGLA01G0189500, ORGLA01G0190200, ORGLA01G0190400,
ORGLA01G0190500, ORGLA01G0190600, ORGLA01G0190700, ORGLA01G0191000, ORGLA01G0191400, ORGLA01G0192000, ORGLA01G0192300, ORGLA01G0192400, ORGLA01G0192700, ORGLA01G0192900, ORGLA01G0193200, ORGLA01G0193300, ORGLA01G0193500, ORGLA01G0194000, ORGLA01G0194200, ORGLA01G0194300, ORGLA01G0194400, ORGLA01G0194700, ORGLA01G0194900, ORGLA01G0195000, ORGLA01G0195800, ORGLA01G0196100, ORGLA01G0196300, ORGLA01G0196400, ORGLA01G0196700,
ORGLA01G0196800, ORGLA01G0197200, ORGLA01G0197500, ORGLA01G0197700, ORGLA01G0197800, ORGLA01G0198300, ORGLA01G0198500, ORGLA01G0198600, ORGLA01G0198700, ORGLA01G0198900, ORGLA01G0199400, ORGLA01G0199700, ORGLA01G0199800, ORGLA01G0200000, ORGLA01G0200100, ORGLA01G0200200, ORGLA01G0200900, ORGLA01G0201200, ORGLA01G0201600, ORGLA01G0201800, ORGLA01G0202500, ORGLA01G0202900, ORGLA01G0203000, ORGLA01G0203100, ORGLA01G0203500,
ORGLA01G0203700, ORGLA01G0204000, ORGLA01G0204100, ORGLA01G0204300, ORGLA01G0204900, ORGLA01G0205500, ORGLA01G0205900, ORGLA01G0206300, ORGLA01G0206700, ORGLA01G0206800, ORGLA01G0207100, ORGLA01G0207200, ORGLA01G0207300, ORGLA01G0207400, ORGLA01G0207600, ORGLA01G0207700, ORGLA01G0207900, ORGLA01G0208000, ORGLA01G0208300, ORGLA01G0208600, ORGLA01G0208800, ORGLA01G0208900, ORGLA01G0209000, ORGLA01G0209100, ORGLA01G0209200,
ORGLA01G0209500, ORGLA01G0209700, ORGLA01G0209800, ORGLA01G0210200, ORGLA01G0210300, ORGLA01G0210400, ORGLA01G0210500, ORGLA01G0210600, ORGLA01G0210800, ORGLA01G0210900, ORGLA01G0211000, ORGLA01G0211100, ORGLA01G0211200, ORGLA01G0211500, ORGLA01G0211800, ORGLA01G0212000, ORGLA01G0213000, ORGLA01G0213100, ORGLA01G0213200, ORGLA01G0213300, ORGLA01G0213600, ORGLA01G0213700, ORGLA01G0213800, ORGLA01G0214000, ORGLA01G0214300,
ORGLA01G0214600, ORGLA01G0214700, ORGLA01G0214800, ORGLA01G0215100, ORGLA01G0215600, ORGLA01G0215800, ORGLA01G0215900, ORGLA01G0216600, ORGLA01G0216700, ORGLA01G0216800, ORGLA01G0217400, ORGLA01G0217500, ORGLA01G0217700, ORGLA01G0217800, ORGLA01G0218100, ORGLA01G0218500, ORGLA01G0218600, ORGLA01G0219000, ORGLA01G0219100, ORGLA01G0219200, ORGLA01G0219300, ORGLA01G0219700, ORGLA01G0219800, ORGLA01G0220000, ORGLA01G0220200,
ORGLA01G0220300, ORGLA01G0220600, ORGLA01G0220700, ORGLA01G0221000, ORGLA01G0221300, ORGLA01G0221400, ORGLA01G0221600, ORGLA01G0221800, ORGLA01G0222400, ORGLA01G0222500, ORGLA01G0222600, ORGLA01G0222900, ORGLA01G0223000, ORGLA01G0223200, ORGLA01G0223500, ORGLA01G0223700, ORGLA01G0223900, ORGLA01G0224000, ORGLA01G0224100, ORGLA01G0224200, ORGLA01G0224700, ORGLA01G0224800, ORGLA01G0224900, ORGLA01G0225100, ORGLA01G0225300,
ORGLA01G0225700, ORGLA01G0225800, ORGLA01G0226100, ORGLA01G0226300, ORGLA01G0226400, ORGLA01G0226500, ORGLA01G0226600, ORGLA01G0226700, ORGLA01G0226800, ORGLA01G0226900, ORGLA01G0227000, ORGLA01G0227100, ORGLA01G0228200, ORGLA01G0228300, ORGLA01G0229400, ORGLA01G0230100, ORGLA01G0230300, ORGLA01G0230700, ORGLA01G0230800, ORGLA01G0231000, ORGLA01G0231100, ORGLA01G0231200, ORGLA01G0231700, ORGLA01G0231800, ORGLA01G0231900,
ORGLA01G0232000, ORGLA01G0232100, ORGLA01G0232300, ORGLA01G0232600, ORGLA01G0232700, ORGLA01G0232900, ORGLA01G0233200, ORGLA01G0233300, ORGLA01G0233400, ORGLA01G0233500, ORGLA01G0233600, ORGLA01G0233800, ORGLA01G0233900, ORGLA01G0234000, ORGLA01G0234100, ORGLA01G0234300, ORGLA01G0234500, ORGLA01G0234700, ORGLA01G0234900, ORGLA01G0235100, ORGLA01G0235400, ORGLA01G0235700, ORGLA01G0235900, ORGLA01G0236000, ORGLA01G0236200,
ORGLA01G0236600, ORGLA01G0236900, ORGLA01G0237100, ORGLA01G0237400, ORGLA01G0237700, ORGLA01G0237800, ORGLA01G0237900, ORGLA01G0238000, ORGLA01G0238100, ORGLA01G0238400, ORGLA01G0238600, ORGLA01G0238700, ORGLA01G0239300, ORGLA01G0239500, ORGLA01G0239700, ORGLA01G0239800, ORGLA01G0240800, ORGLA01G0240900, ORGLA01G0241000, ORGLA01G0241200, ORGLA01G0241300, ORGLA01G0241500, ORGLA01G0241600, ORGLA01G0241700, ORGLA01G0242000,
ORGLA01G0242300, ORGLA01G0242400, ORGLA01G0242800, ORGLA01G0243100, ORGLA01G0243200, ORGLA01G0243300, ORGLA01G0243600, ORGLA01G0243700, ORGLA01G0243900, ORGLA01G0244000, ORGLA01G0244300, ORGLA01G0244500, ORGLA01G0244600, ORGLA01G0244700, ORGLA01G0244800, ORGLA01G0244900, ORGLA01G0245100, ORGLA01G0245200, ORGLA01G0245300, ORGLA01G0245400, ORGLA01G0245500, ORGLA01G0245600, ORGLA01G0245700, ORGLA01G0245900, ORGLA01G0246000,
ORGLA01G0246200, ORGLA01G0246300, ORGLA01G0246400, ORGLA01G0246500, ORGLA01G0246700, ORGLA01G0247000, ORGLA01G0247100, ORGLA01G0247300, ORGLA01G0247400, ORGLA01G0247500, ORGLA01G0247900, ORGLA01G0248100, ORGLA01G0248200, ORGLA01G0248600, ORGLA01G0248700, ORGLA01G0248800, ORGLA01G0248900, ORGLA01G0249000, ORGLA01G0249100, ORGLA01G0249500, ORGLA01G0249600, ORGLA01G0249800, ORGLA01G0250200, ORGLA01G0250300, ORGLA01G0250400,
ORGLA01G0250500, ORGLA01G0250900, ORGLA01G0251000, ORGLA01G0251200, ORGLA01G0251400, ORGLA01G0251500, ORGLA01G0251900, ORGLA01G0252200, ORGLA01G0252300, ORGLA01G0252500, ORGLA01G0252900, ORGLA01G0253100, ORGLA01G0253200, ORGLA01G0253300, ORGLA01G0253500, ORGLA01G0253600, ORGLA01G0253700, ORGLA01G0253800, ORGLA01G0254000, ORGLA01G0254400, ORGLA01G0254700, ORGLA01G0254900, ORGLA01G0255000, ORGLA01G0255100, ORGLA01G0255500,
ORGLA01G0255700, ORGLA01G0255800, ORGLA01G0255900, ORGLA01G0256000, ORGLA01G0256100, ORGLA01G0256200, ORGLA01G0256800, ORGLA01G0257000, ORGLA01G0257800, ORGLA01G0258000, ORGLA01G0258600, ORGLA01G0259000, ORGLA01G0259100, ORGLA01G0259200, ORGLA01G0259300, ORGLA01G0259400, ORGLA01G0259500, ORGLA01G0260100, ORGLA01G0260200, ORGLA01G0260300, ORGLA01G0260400, ORGLA01G0260600, ORGLA01G0260700, ORGLA01G0260800, ORGLA01G0261000,
ORGLA01G0261100, ORGLA01G0261300, ORGLA01G0261400, ORGLA01G0261500, ORGLA01G0261800, ORGLA01G0261900, ORGLA01G0262000, ORGLA01G0262100, ORGLA01G0262200, ORGLA01G0262300, ORGLA01G0262500, ORGLA01G0262600, ORGLA01G0262700, ORGLA01G0262800, ORGLA01G0263000, ORGLA01G0263200, ORGLA01G0263400, ORGLA01G0263600, ORGLA01G0263900, ORGLA01G0264000, ORGLA01G0264100, ORGLA01G0264400, ORGLA01G0264500, ORGLA01G0264600, ORGLA01G0264700,
ORGLA01G0264900, ORGLA01G0265000, ORGLA01G0265100, ORGLA01G0265800, ORGLA01G0266100, ORGLA01G0266400, ORGLA01G0266500, ORGLA01G0266600, ORGLA01G0266900, ORGLA01G0267000, ORGLA01G0267100, ORGLA01G0267200, ORGLA01G0267500, ORGLA01G0268100, ORGLA01G0268400, ORGLA01G0268600, ORGLA01G0269400, ORGLA01G0269500, ORGLA01G0269800, ORGLA01G0269900, ORGLA01G0270100, ORGLA01G0270300, ORGLA01G0270400, ORGLA01G0270500, ORGLA01G0270600,
ORGLA01G0271200, ORGLA01G0271300, ORGLA01G0271400, ORGLA01G0271700, ORGLA01G0272100, ORGLA01G0272300, ORGLA01G0272400, ORGLA01G0272500, ORGLA01G0272600, ORGLA01G0273000, ORGLA01G0273500, ORGLA01G0273600, ORGLA01G0273800, ORGLA01G0274300, ORGLA01G0274400, ORGLA01G0274600, ORGLA01G0274900, ORGLA01G0275400, ORGLA01G0275500, ORGLA01G0276000, ORGLA01G0276300, ORGLA01G0277700, ORGLA01G0277800, ORGLA01G0277900, ORGLA01G0278000,
ORGLA01G0278100, ORGLA01G0278500, ORGLA01G0278800, ORGLA01G0278900, ORGLA01G0279100, ORGLA01G0279200, ORGLA01G0279500, ORGLA01G0279600, ORGLA01G0279700, ORGLA01G0279800, ORGLA01G0280000, ORGLA01G0280400, ORGLA01G0280500, ORGLA01G0280600, ORGLA01G0281000, ORGLA01G0281100, ORGLA01G0281200, ORGLA01G0281300, ORGLA01G0281900, ORGLA01G0282100, ORGLA01G0282300, ORGLA01G0282400, ORGLA01G0282500, ORGLA01G0282600, ORGLA01G0282700,
ORGLA01G0282900, ORGLA01G0283000, ORGLA01G0283400, ORGLA01G0283500, ORGLA01G0283800, ORGLA01G0284000, ORGLA01G0284100, ORGLA01G0284600, ORGLA01G0284700, ORGLA01G0284900, ORGLA01G0285300, ORGLA01G0285600, ORGLA01G0285700, ORGLA01G0285800, ORGLA01G0285900, ORGLA01G0286000, ORGLA01G0286400, ORGLA01G0286700, ORGLA01G0286900, ORGLA01G0287500, ORGLA01G0287600, ORGLA01G0287700, ORGLA01G0287800, ORGLA01G0287900, ORGLA01G0288000,
ORGLA01G0288200, ORGLA01G0288300, ORGLA01G0288400, ORGLA01G0288900, ORGLA01G0289000, ORGLA01G0289100, ORGLA01G0289400, ORGLA01G0289500, ORGLA01G0289600, ORGLA01G0289800, ORGLA01G0289900, ORGLA01G0290100, ORGLA01G0290200, ORGLA01G0290600, ORGLA01G0291300, ORGLA01G0291500, ORGLA01G0291700, ORGLA01G0292000, ORGLA01G0292100, ORGLA01G0292200, ORGLA01G0292300, ORGLA01G0292400, ORGLA01G0292500, ORGLA01G0292700, ORGLA01G0293000,
ORGLA01G0293200, ORGLA01G0293400, ORGLA01G0293500, ORGLA01G0293800, ORGLA01G0293900, ORGLA01G0294000, ORGLA01G0294100, ORGLA01G0294800, ORGLA01G0295200, ORGLA01G0295300, ORGLA01G0295600, ORGLA01G0295700, ORGLA01G0295800, ORGLA01G0295900, ORGLA01G0296100, ORGLA01G0296400, ORGLA01G0296700, ORGLA01G0296900, ORGLA01G0297000, ORGLA01G0297300, ORGLA01G0297500, ORGLA01G0297600, ORGLA01G0297800, ORGLA01G0297900, ORGLA01G0298000,
ORGLA01G0298300, ORGLA01G0298800, ORGLA01G0298900, ORGLA01G0299000, ORGLA01G0299100, ORGLA01G0299200, ORGLA01G0299300, ORGLA01G0299400, ORGLA01G0299800, ORGLA01G0299900, ORGLA01G0300000, ORGLA01G0300100, ORGLA01G0300200, ORGLA01G0300300, ORGLA01G0300600, ORGLA01G0300700, ORGLA01G0300800, ORGLA01G0301100, ORGLA01G0302100, ORGLA01G0302300, ORGLA01G0302400, ORGLA01G0302700, ORGLA01G0302900, ORGLA01G0303300, ORGLA01G0303500,
ORGLA01G0303700, ORGLA01G0303800, ORGLA01G0304100, ORGLA01G0304200, ORGLA01G0304400, ORGLA01G0304500, ORGLA01G0304600, ORGLA01G0304900, ORGLA01G0305300, ORGLA01G0305400, ORGLA01G0305500, ORGLA01G0305600, ORGLA01G0305700, ORGLA01G0305800, ORGLA01G0306400, ORGLA01G0306500, ORGLA01G0306800, ORGLA01G0307000, ORGLA01G0307100, ORGLA01G0307200, ORGLA01G0307400, ORGLA01G0307800, ORGLA01G0307900, ORGLA01G0308000, ORGLA01G0308100,
ORGLA01G0308300, ORGLA01G0308500, ORGLA01G0308600, ORGLA01G0308800, ORGLA01G0308900, ORGLA01G0309100, ORGLA01G0309400, ORGLA01G0309600, ORGLA01G0309900, ORGLA01G0310000, ORGLA01G0310100, ORGLA01G0310400, ORGLA01G0310500, ORGLA01G0310600, ORGLA01G0310700, ORGLA01G0310800, ORGLA01G0310900, ORGLA01G0311000, ORGLA01G0311100, ORGLA01G0311200, ORGLA01G0311500, ORGLA01G0311900, ORGLA01G0312000, ORGLA01G0312100, ORGLA01G0312200,
ORGLA01G0312800, ORGLA01G0312900, ORGLA01G0313000, ORGLA01G0313100, ORGLA01G0313400, ORGLA01G0313600, ORGLA01G0313800, ORGLA01G0314400, ORGLA01G0314500, ORGLA01G0314800, ORGLA01G0315000, ORGLA01G0315200, ORGLA01G0315300, ORGLA01G0316100, ORGLA01G0316300, ORGLA01G0316500, ORGLA01G0316900, ORGLA01G0317400, ORGLA01G0317500, ORGLA01G0317600, ORGLA01G0317800, ORGLA01G0318300, ORGLA01G0318400, ORGLA01G0318800, ORGLA01G0318900,
ORGLA01G0319000, ORGLA01G0319100, ORGLA01G0319400, ORGLA01G0319500, ORGLA01G0319600, ORGLA01G0319700, ORGLA01G0319900, ORGLA01G0320000, ORGLA01G0320100, ORGLA01G0320200, ORGLA01G0320600, ORGLA01G0320700, ORGLA01G0321000, ORGLA01G0321300, ORGLA01G0321400, ORGLA01G0321800, ORGLA01G0322000, ORGLA01G0322200, ORGLA01G0322300, ORGLA01G0322700, ORGLA01G0323000, ORGLA01G0323100, ORGLA01G0323400, ORGLA01G0323500, ORGLA01G0323800,
ORGLA01G0323900, ORGLA01G0324000, ORGLA01G0324100, ORGLA01G0324200, ORGLA01G0324700, ORGLA01G0324800, ORGLA01G0324900, ORGLA01G0325000, ORGLA01G0325100, ORGLA01G0325300, ORGLA01G0325400, ORGLA01G0325600, ORGLA01G0325700, ORGLA01G0325900, ORGLA01G0326300, ORGLA01G0326500, ORGLA01G0326700, ORGLA01G0326800, ORGLA01G0327100, ORGLA01G0327200, ORGLA01G0327500, ORGLA01G0327600, ORGLA01G0327700, ORGLA01G0327800, ORGLA01G0327900,
ORGLA01G0328000, ORGLA01G0328200, ORGLA01G0328300, ORGLA01G0328400, ORGLA01G0328500, ORGLA01G0328600, ORGLA01G0328700, ORGLA01G0328800, ORGLA01G0328900, ORGLA01G0329000, ORGLA01G0329100, ORGLA01G0329200, ORGLA01G0329400, ORGLA01G0329500, ORGLA01G0330100, ORGLA01G0330400, ORGLA01G0330600, ORGLA01G0330700, ORGLA01G0331000, ORGLA01G0331100, ORGLA01G0331500, ORGLA01G0331600, ORGLA01G0331900, ORGLA01G0332000, ORGLA01G0332300,
ORGLA01G0332400, ORGLA01G0332500, ORGLA01G0332600, ORGLA01G0332800, ORGLA01G0333200, ORGLA01G0333400, ORGLA01G0333600, ORGLA01G0333800, ORGLA01G0334000, ORGLA01G0334100, ORGLA01G0334200, ORGLA01G0334400, ORGLA01G0334700, ORGLA01G0334800, ORGLA01G0334900, ORGLA01G0335300, ORGLA01G0335400, ORGLA01G0335500, ORGLA01G0335900, ORGLA01G0336000, ORGLA01G0336200, ORGLA01G0336300, ORGLA01G0336400, ORGLA01G0336800, ORGLA01G0336900,
ORGLA01G0337000, ORGLA01G0337200, ORGLA01G0337300, ORGLA01G0337500, ORGLA01G0337800, ORGLA01G0337900, ORGLA01G0338100, ORGLA01G0338200, ORGLA01G0338300, ORGLA01G0338600, ORGLA01G0338700, ORGLA01G0339000, ORGLA01G0339300, ORGLA01G0339800, ORGLA01G0340000, ORGLA01G0340100, ORGLA01G0340300, ORGLA01G0340500, ORGLA01G0340600, ORGLA01G0341000, ORGLA01G0341100, ORGLA01G0341600, ORGLA01G0341700, ORGLA01G0341800, ORGLA01G0341900,
ORGLA01G0342100, ORGLA01G0342200, ORGLA01G0343100, ORGLA01G0343200, ORGLA01G0343300, ORGLA01G0343500, ORGLA01G0343600, ORGLA01G0343700, ORGLA01G0343800, ORGLA01G0343900, ORGLA01G0344100, ORGLA01G0344200, ORGLA01G0344300, ORGLA01G0344400, ORGLA01G0344600, ORGLA01G0344700, ORGLA01G0344900, ORGLA01G0345100, ORGLA01G0345200, ORGLA01G0345300, ORGLA01G0345400, ORGLA01G0345800, ORGLA01G0345900, ORGLA01G0346000, ORGLA01G0346100
